One subsystem of EMBL GEMs Salipiger mucosus DSM 16094, a genome-scale metabolic model of Salipiger mucosus DSM 16094: 10 reactions and 11 genes.
The model file names no subsystems; reactions are grouped by the subsystem or pathway that their identifiers have in BiGG, VMH, KEGG or MetaCyc, so a group may be only a fragment of its pathway.

- L-Alanine + Glyoxylate ⇌ Glycine + Pyruvate in the cytosol. Alanine glyoxylate aminotransferase  irreversible (EC 2.6.1.44), encoded by WP_020040889.1.
- L-Serine + 5,6,7,8-Tetrahydrofolate ⇌ Glycine + H2O + 5,10-Methylenetetrahydrofolate in the cytosol. Glycine hydroxymethyltransferase, reversible (EC 2.1.2.1), encoded by WP_021120539.1.
- Acetyl-CoA + Glycine ⇌ L-2-Amino-3-oxobutanoate + CoA in the cytosol. Glycine C-acetyltransferase (EC 2.3.1.37), no gene assigned.
- NADP+ + D-Serine ⇌ 2-Aminomalonate semialdehyde + H+ + NADPH in the cytosol. D-serine dehydrogenase, encoded by WP_020038931.1.
- NADP+ + L-Serine ⇌ 2-Aminomalonate semialdehyde + H+ + NADPH in the cytosol. L-serine dehydrogenase (EC 1.1.1.276), encoded by WP_020038931.1.
- ATP + (R)-Glycerate → D-Glycerate 2-phosphate + ADP + H+ in the cytosol. Glycerate kinase (EC 2.7.1.31), encoded by WP_020039148.1.
- 3-Phospho-D-glycerate + NAD+ → 3-Phosphohydroxypyruvate + H+ + NADH in the cytosol. Phosphoglycerate dehydrogenase (EC 1.1.1.95), encoded by WP_020038610.1 or WP_020041539.1.
- 3-Phosphohydroxypyruvate + L-Glutamate → 2-Oxoglutarate + O-Phospho-L-serine in the cytosol. Phosphoserine transaminase (EC 2.6.1.52), encoded by WP_020038611.1.
- H2O + O-Phospho-L-serine → Phosphate + L-Serine in the cytosol. Phosphoserine phosphatase (L-serine) (EC 3.1.3.3), encoded by WP_020040749.1.
- L-Serine → Ammonium + Pyruvate in the cytosol. L-serine deaminase (EC 4.3.1.19), encoded by WP_020039016.1 or WP_020043450.1 or WP_037371076.1.

Genes: WP_020040889.1, WP_020038931.1, WP_021120539.1, WP_020039148.1, WP_020038610.1, WP_020041539.1, WP_020038611.1, WP_020040749.1, WP_020039016.1, WP_020043450.1, WP_037371076.1

Subsystem: Glycine and Serine Metabolism